MapMan bin: Vesicle trafficking > endocytic trafficking > ESCRT-mediated sorting > ESCRT-I complex > component VPS23
Species: Oryza brachyantha
Database: MapMan bin assignment (PLAZA 5.0)
Identifier: 22.4.1.1.1
Parent bin: Vesicle trafficking > endocytic trafficking > ESCRT-mediated sorting > ESCRT-I complex

Genes assigned to this bin (1):
- LOC102714892 (protein ELC-like)
